7,8-dihydroneopterin triphosphate biosynthesis in Nocardioides panzhihuensis

Class: Cofactor biosynthesis. Proteins placed by automatic annotation (unreviewed entries).

Sub-pathway: 7,8-dihydroneopterin triphosphate from GTP
Step 1 of 1: GTP cyclohydrolase I (EC 3.5.4.16). Genes: folE (BJ988_004601, A0A7Z0IUL8)
  GTP + H2O = 7,8-dihydroneopterin 3'-triphosphate + formate + H(+) [RHEA:17473]
